Pathway: Streptomycin biosynthesis - Salinigranum rubrum
KEGG pathway srub00521
Organism: Salinigranum rubrum (Prokaryotes > Archaea > Methanobacteriota > Salinigranum)
Genes are placed on KEGG's reference pathway by orthology. The organism may not use every step.
Class: Metabolism > Biosynthesis of other secondary metabolites

## Reactions
- D-Glucose 1-phosphate => dTDP-glucose. dTTP + D-Glucose 1-phosphate <=> Diphosphate + dTDP-glucose (R02328, EC 2.7.7.24). Catalysed by glucose-1-phosphate thymidylyltransferase: C2R22_06915, C2R22_14850, C2R22_09235.
- dTDP-4-dehydro-beta-L-rhamnose => dTDP-L-rhamnose. dTDP-L-rhamnose + NADP+ <=> dTDP-4-dehydro-beta-L-rhamnose + NADPH + H+ (R02777, EC 1.1.1.133). Catalysed by dTDP-4-dehydrorhamnose reductase: C2R22_09290.
- D-Glucose 1-phosphate <=> D-Glucose 6-phosphate (R08639, EC 5.4.2.2). Catalysed by phosphomannomutase / phosphoglucomutase: glmM (C2R22_20720).
- 1D-myo-Inositol 3-phosphate => myo-Inositol. 1D-myo-Inositol 3-phosphate + H2O <=> myo-Inositol + Orthophosphate (R01187, EC 3.1.3.25). Catalysed by myo-inositol-1(or 4)-monophosphatase: C2R22_12480, C2R22_12670.
- D-Glucose => D-Glucose 6-phosphate. ATP + D-Glucose <=> ADP + D-Glucose 6-phosphate (R00299, EC 2.7.1.2). Catalysed by glucokinase: C2R22_01780.
